Isoleucine, leucine, valine biosynthesis in Rhodobacter capsulatus SB 1003

Genome GCF_000021865.1 (Alphaproteobacteria); 11 of 11 orthologous groups present.

- IlvA, Threonine deaminase (COG1171; EC 4.3.1.19): RCAP_RS00935 (WP_013065926.1, 415 aa)
  L-threonine = 2-oxobutanoate + NH4(+)
- IlvB, Acetolactate synthase large subunit (COG0028; EC 2.2.1.6): RCAP_RS07645 (WP_013067267.1, 581 aa), RCAP_RS11070 (WP_013067947.1, 590 aa)
  2 pyruvate + H(+) = (2S)-2-acetolactate + CO2
- IlvH, Acetolactate synthase small subunit (COG0440; EC 2.2.1.6): RCAP_RS07640 (WP_013067266.1, 186 aa)
  2 pyruvate + H(+) = (2S)-2-acetolactate + CO2
- IlvC, Ketol-acid reductoisomerase (COG0059; EC 1.1.1.86): RCAP_RS06065 (WP_013066950.1, 340 aa)
  (1) (2R)-2,3-dihydroxy-3-methylbutanoate + NADP(+) = (2S)-2-acetolactate + NADPH + H(+). (2) (2R,3R)-2,3-dihydroxy-3-methylpentanoate + NADP(+) = (S)-2-ethyl-2-hydroxy-3-oxobutanoate + NADPH + H(+)
- IlvD, Dihydroxyacid dehydratase (COG0129; EC 4.2.1.9): RCAP_RS11915 (WP_013068120.1, 606 aa), RCAP_RS14795 (WP_013068693.1, 611 aa)
  (2R)-2,3-dihydroxy-3-methylbutanoate = 3-methyl-2-oxobutanoate + H2O
- LeuA, Isopropylmalate synthase (COG0119; EC 2.3.3.13): RCAP_RS06735 (WP_013067088.1, 519 aa), RCAP_RS07505 (WP_013067239.1, 287 aa), RCAP_RS08710 (WP_013067480.1, 540 aa), RCAP_RS16145 (WP_013068965.1, 381 aa)
  3-methyl-2-oxobutanoate + acetyl-CoA + H2O = (2S)-2-isopropylmalate + CoA + H(+)
- LeuC, 3-isopropylmalate dehydratase large subunit (COG0065; EC 4.2.1.33): RCAP_RS00400 (WP_013065828.1, 468 aa)
  (2R,3S)-3-isopropylmalate = (2S)-2-isopropylmalate
- LeuD, 3-isopropylmalate dehydratase small subunit (COG0066; EC 4.2.1.33): RCAP_RS00405 (WP_013065829.1, 201 aa)
  (2R,3S)-3-isopropylmalate = (2S)-2-isopropylmalate
- IlvE, Branched-chain amino acid aminotransferase (COG0115; EC 2.6.1.42): RCAP_RS13090 (WP_037091844.1, 216 aa), RCAP_RS13695 (WP_013068472.1, 289 aa), RCAP_RS15620 (WP_013068858.1, 286 aa), RCAP_RS15940 (WP_013068924.1, 288 aa)
  L-leucine + 2-oxoglutarate = 4-methyl-2-oxopentanoate + L-glutamate
- AspB, Alanine aminotransferase (COG0436; EC 2.6.1.2): RCAP_RS07285 (WP_013067195.1, 411 aa), RCAP_RS08650 (WP_013067468.1, 379 aa), RCAP_RS11625 (WP_013068062.1, 392 aa), RCAP_RS13260 (WP_013068386.1, 400 aa), RCAP_RS16450 (WP_013069025.1, 392 aa)
  L-alanine + 2-oxoglutarate = pyruvate + L-glutamate
- TyrB, Aromatic amino acid transferase (COG1448; EC 2.6.1.57): RCAP_RS16735 (WP_013069078.1, 393 aa)
  an aromatic L-alpha-amino acid + 2-oxoglutarate = an aromatic oxo-acid + L-glutamate
